# Nucleotide metabolism > pyrimidines > catabolism > cytidine deaminase

Organism: Calamus simplicifolius
Source: MapMan bin assignment (PLAZA 5.0)

Genes assigned to this bin (3):
- CALSI_Maker00042967
- CALSI_Maker00037403
- CALSI_Maker00047029

Identifier: 6.2.4.2
Parent bin: Nucleotide metabolism > pyrimidines > catabolism
